Organism: Lotus japonicus
Source: MapMan bin assignment (MapMan store resource 543)

Genes assigned to this bin (2):
- lotjagi2g1v0157500
- lotjagi3g1v0419400

MapMan bin: Cellular respiration > pyruvate oxidation > mitochondrial pyruvate dehydrogenase complex > component E2
Identifier: 2.2.1.2
Parent bin: Cellular respiration > pyruvate oxidation > mitochondrial pyruvate dehydrogenase complex
